Organism: Coptotermes formosanus. Proteins placed by automatic annotation (unreviewed entries).

Member: tetrahydrofolate synthase (EC 6.3.2.17). Genes: Cfor_00922 (A0A6L2PRV5)
  (6S)-5,6,7,8-tetrahydrofolyl-(gamma-L-Glu)(n) + L-glutamate + ATP = (6S)-5,6,7,8-tetrahydrofolyl-(gamma-L-Glu)(n+1) + ADP + phosphate + H(+) [RHEA:10580]

Pathway: tetrahydrofolylpolyglutamate biosynthesis (cofactor biosynthesis) in Coptotermes formosanus.
